DUMP biosynthesis in Pseudotamlana carrageenivorans

Class: Pyrimidine metabolism. Proteins placed by automatic annotation (unreviewed entries).

Sub-pathway: dUMP from dCTP (dUTP route)
Step 2 of 2: dUTP diphosphatase (EC 3.6.1.23). Genes: dut (C1A40_06165, A0A2I7SGN9)
  dUTP + H2O = dUMP + diphosphate + H(+) [RHEA:10248]
